MapMan bin: Protein homeostasis > ubiquitin-proteasome system > ubiquitin-fold protein conjugation > RUB/NEDD8 conjugation (neddylation) > RUB activating E1 heterodimer
Species: Solanum lycopersicum
Database: MapMan bin assignment (MapMan store resource 539)
Identifier: 19.2.2.3.2
Parent bin: Protein homeostasis > ubiquitin-proteasome system > ubiquitin-fold protein conjugation > RUB/NEDD8 conjugation (neddylation)
Child terms with annotated genes: Protein homeostasis > ubiquitin-proteasome system > ubiquitin-fold protein conjugation > RUB/NEDD8 conjugation (neddylation) > RUB activating E1 heterodimer > large component ECR1 (1); Protein homeostasis > ubiquitin-proteasome system > ubiquitin-fold protein conjugation > RUB/NEDD8 conjugation (neddylation) > RUB activating E1 heterodimer > small component AXR1/AXL (2)

Protein homeostasis > ubiquitin-proteasome system > ubiquitin-fold protein conjugation > RUB/NEDD8 conjugation (neddylation) > RUB activating E1 heterodimer > large component ECR1 (1):
LOC101252115

Protein homeostasis > ubiquitin-proteasome system > ubiquitin-fold protein conjugation > RUB/NEDD8 conjugation (neddylation) > RUB activating E1 heterodimer > small component AXR1/AXL (2):
LOC101248745 Solyc12g005870
